Pyrimidine metabolism - Corynebacterium breve
KEGG pathway cbre00240
Organism: Corynebacterium breve (Prokaryotes > Bacteria > Actinomycetota > Corynebacterium)
Projected from a reference pathway through KEGG orthologs, so not all of it need apply to this organism.
Class: Metabolism > Nucleotide metabolism

## Pyrimidine deoxyribonucleotide biosynthesis, UDP => dTTP (module M00938, complete in this genome)
Step 1: UDP => dUDP. dUDP + Thioredoxin disulfide + H2O <=> Thioredoxin + UDP (R02018, EC 1.17.4.1). Catalysed by ribonucleoside-diphosphate reductase alpha chain: nrdE (QP027_09115); ribonucleoside-diphosphate reductase beta chain: nrdF (QP027_09105).
Step 2: dUDP <=> dUTP. ATP + dUDP <=> ADP + dUTP (R02331, EC 2.7.4.6). Catalysed by nucleoside-diphosphate kinase: ndk (QP027_08545).
Step 3: dUTP => dUMP. dUTP + H2O <=> dUMP + Diphosphate (R02100, EC 3.6.1.23). Catalysed by dUTP diphosphatase: dut (QP027_06310).
Step 4: dUMP => dTMP. dUMP + 5,10-Methylenetetrahydrofolate <=> Dihydrofolate + dTMP (R02101, EC 2.1.1.45). Catalysed by thymidylate synthase: QP027_02950. Alternatively: 5,10-Methylenetetrahydrofolate + dUMP + NADPH + H+ <=> Tetrahydrofolate + dTMP + NADP+ (R06613, EC 2.1.1.148). Catalysed by thymidylate synthase (FAD): thyX (QP027_06675).
Step 5: dTMP => dTDP. ATP + dTMP <=> ADP + dTDP (R02094, EC 2.7.4.9). Catalysed by dTMP kinase: QP027_02370.
Step 6: dTDP <=> dTTP. ATP + dTDP <=> ADP + dTTP (R02093, EC 2.7.4.6). Catalysed by nucleoside-diphosphate kinase: ndk.

## Deoxyribonucleotide biosynthesis, ADP/GDP/CDP/UDP => dATP/dGTP/dCTP/dUTP (module M00053, complete in this genome)
Step 1: ADP => dADP. dADP + Thioredoxin disulfide + H2O <=> Thioredoxin + ADP (R02017, EC 1.17.4.1). Catalysed by ribonucleoside-diphosphate reductase alpha chain: nrdE; ribonucleoside-diphosphate reductase beta chain: nrdF.
Step 2: dADP => dATP. ATP + dADP <=> ADP + dATP (R01137, EC 2.7.4.6). Catalysed by nucleoside-diphosphate kinase: ndk.
Step 3: New starting compound: GDP => dGDP. dGDP + Thioredoxin disulfide + H2O <=> GDP + Thioredoxin (R02019, EC 1.17.4.1). Catalysed by ribonucleoside-diphosphate reductase alpha chain: nrdE; ribonucleoside-diphosphate reductase beta chain: nrdF.
Step 4: dGDP => dGTP. ATP + dGDP <=> ADP + dGTP (R01857, EC 2.7.4.6). Catalysed by nucleoside-diphosphate kinase: ndk.
Step 5: New starting compound: CDP => dCDP. dCDP + Thioredoxin disulfide + H2O <=> Thioredoxin + CDP (R02024, EC 1.17.4.1). Catalysed by ribonucleoside-diphosphate reductase alpha chain: nrdE; ribonucleoside-diphosphate reductase beta chain: nrdF.
Step 6: dCDP <=> dCTP. ATP + dCDP <=> ADP + dCTP (R02326, EC 2.7.4.6). Catalysed by nucleoside-diphosphate kinase: ndk.
Step 7: New starting compound: UDP => dUDP. Reaction R02018 (nrdE, nrdF), as in step 1 of module M00938.
Step 8: dUDP <=> dUTP. Reaction R02331 (ndk), as in step 2 of module M00938.

## De novo pyrimidine biosynthesis, glutamine (+ PRPP) => UMP (module M00051, partly present)
Step 1: L-Glutamine => Carbamoyl phosphate. 2 ATP + L-Glutamine + HCO3- + H2O <=> 2 ADP + Orthophosphate + L-Glutamate + Carbamoyl phosphate (R00575, EC 6.3.5.5). Catalysed by carbamoyl-phosphate synthase large subunit: carB (QP027_05925); carbamoyl-phosphate synthase small subunit: carA (QP027_05930).
Step 2: Carbamoyl phosphate => N-Carbamoyl-L-aspartate. Carbamoyl phosphate + L-Aspartate <=> Orthophosphate + N-Carbamoyl-L-aspartate (R01397, EC 2.1.3.2). Catalysed by aspartate carbamoyltransferase catalytic subunit: QP027_05940.
Step 3: N-Carbamoyl-L-aspartate <=> (S)-Dihydroorotate. (S)-Dihydroorotate + H2O <=> N-Carbamoyl-L-aspartate (R01993, EC 3.5.2.3). Catalysed by dihydroorotase: QP027_05935.
Step 4: (S)-Dihydroorotate <=> Orotate. (S)-Dihydroorotate + Quinone <=> Orotate + Hydroquinone (R01868, EC 1.3.5.2). Catalysed by dihydroorotate dehydrogenase: QP027_05600.
Step 5: Orotate + 5-Phospho-alpha-D-ribose 1-diphosphate <=> Orotidine 5'-phosphate. Orotidine 5'-phosphate + Diphosphate <=> Orotate + 5-Phospho-alpha-D-ribose 1-diphosphate (R01870, EC 2.4.2.10). Catalysed by orotate phosphoribosyltransferase: pyrE (QP027_10005).
Step 6: Orotidine 5'-phosphate => UMP. Orotidine 5'-phosphate <=> UMP + CO2 (R00965, EC 4.1.1.23). Catalysed by orotidine-5'-phosphate decarboxylase: pyrF (QP027_05920).

## Pyrimidine ribonucleotide biosynthesis, UMP => UDP/UTP,CDP/CTP (module M00052, partly present)
Step 1: UMP <=> UDP. ATP + UMP <=> ADP + UDP (R00158, EC 2.7.4.22). Catalysed by uridylate kinase: pyrH (QP027_06975).
Step 2: UDP <=> UTP. ATP + UDP <=> ADP + UTP (R00156, EC 2.7.4.6). Catalysed by nucleoside-diphosphate kinase: ndk.
Step 3: UTP => CTP. Reaction R00571 or R00573. No gene is listed for this step.
Step 4: CTP <=> CDP. ATP + CDP <=> ADP + CTP (R00570, EC 2.7.4.6). Catalysed by nucleoside-diphosphate kinase: ndk.

## Further reactions
  Uracil => UMP. UMP + Diphosphate <=> Uracil + 5-Phospho-alpha-D-ribose 1-diphosphate (R00966, EC 2.4.2.9). Catalysed by uracil phosphoribosyltransferase: upp (QP027_02075); pyrimidine operon attenuation protein / uracil phosphoribosyltransferase: pyrR (QP027_05945).
  UMP => Uridine. UMP + H2O <=> Uridine + Orthophosphate (R00963, EC 3.1.3.5). Catalysed by 5'-nucleotidase: QP027_06095; 5'-nucleotidase: QP027_07895.
  dUMP => dUDP. ATP + dUMP <=> ADP + dUDP (R02098, EC 2.7.4.9). Catalysed by dTMP kinase: QP027_02370.
  dUMP => Deoxyuridine. dUMP + H2O <=> Deoxyuridine + Orthophosphate (R02102, EC 3.1.3.5). Catalysed by 5'-nucleotidase: QP027_06095; 5'-nucleotidase: QP027_07895.
  dTMP => Thymidine. dTMP + H2O <=> Thymidine + Orthophosphate (R01569, EC 3.1.3.5). Catalysed by 5'-nucleotidase: QP027_06095; 5'-nucleotidase: QP027_07895.
  dTTP => dTMP. dTTP + H2O <=> dTMP + Diphosphate (R11323, EC 3.6.1.-). Catalysed by nucleoside triphosphate pyrophosphatase: QP027_02155.
  UTP => UMP. UTP + H2O <=> UMP + Diphosphate (R00662, EC 3.6.1.-). Catalysed by nucleoside triphosphate pyrophosphatase: QP027_02155.
  UTP => dUTP. UTP + Formate <=> dUTP + CO2 + H2O (R11635, EC 1.1.98.6). Catalysed by ribonucleoside-triphosphate reductase (formate): nrdD (QP027_08860).
  CTP => CMP. CTP + H2O <=> CMP + Diphosphate (R00515, EC 3.6.1.-). Catalysed by nucleoside triphosphate pyrophosphatase: QP027_02155.
  CMP => Cytidine. CMP + H2O <=> Cytidine + Orthophosphate (R00511, EC 3.1.3.5). Catalysed by 5'-nucleotidase: QP027_06095; 5'-nucleotidase: QP027_07895.
  CMP <=> CDP. ATP + CMP <=> ADP + CDP (R00512, EC 2.7.4.25). Catalysed by CMP/dCMP kinase: cmk (QP027_05250).
  dCMP => Deoxycytidine. dCMP + H2O <=> Deoxycytidine + Orthophosphate (R01664, EC 3.1.3.5). Catalysed by 5'-nucleotidase: QP027_06095; 5'-nucleotidase: QP027_07895.
  dCMP <=> dCDP. ATP + dCMP <=> ADP + dCDP (R01665, EC 2.7.4.25). Catalysed by CMP/dCMP kinase: cmk.
  2'-Deoxy-5-hydroxymethylcytidine-5'-diphosphate => 2'-Deoxy-5-hydroxymethylcytidine-5'-triphosphate. 2'-Deoxy-5-hydroxymethylcytidine-5'-diphosphate + ATP <=> 2'-Deoxy-5-hydroxymethylcytidine-5'-triphosphate + ADP (R00139, EC 2.7.4.6). Catalysed by nucleoside-diphosphate kinase: ndk.
  dCTP => dUTP. dCTP + H2O <=> dUTP + Ammonia (R02325, EC 3.5.4.13). Catalysed by dCTP deaminase: dcd (QP027_10300).
  CTP => dCTP. CTP + Formate <=> dCTP + CO2 + H2O (R11636, EC 1.1.98.6). Catalysed by ribonucleoside-triphosphate reductase (formate): nrdD.

## Modules complete in this genome
  Deoxyribonucleotide biosynthesis, ADP/GDP/CDP/UDP => dATP/dGTP/dCTP/dUTP (M00053)
  Pyrimidine deoxyribonucleotide biosynthesis, UDP => dTTP (M00938)
